Peptidoglycan biosynthesis - Thalassovita gelatinovora
KEGG pathway tgl00550
Organism: Thalassovita gelatinovora (Prokaryotes > Bacteria > Alphaproteobacteria > Thalassovita)
Projected from a reference pathway through KEGG orthologs, so not all of it need apply to this organism.
Class: Metabolism > Glycan biosynthesis and metabolism

Peptidoglycan is a macromolecule made of long aminosugar strands cross-linked by short peptides. It forms the cell wall in bacteria surrounding the cytoplasmic membrane. The glycan strands are typically comprised of repeating N-acetylglucosamine (GlcNAc) and N-acetylmuramic acid (MurNAc) disaccharides. Each MurNAc is linked to a peptide of three to five amino acid residues. Disaccharide subunits are first assembled on the cytoplasmic side of the bacterial membrane on a polyisoprenoid anchor (lipid I and II). Polymerization of disaccharide subunits by transglycosylases and cross-linking of glycan strands by transpeptidases occur on the other side of the membrane. Bacterial cell wall biosynthesis inhibitors form a major class of antibiotics.

Reactions
UDP-N-acetyl-alpha-D-glucosamine => UDP-N-acetyl-3-(1-carboxyvinyl)-D-glucosamine. Phosphoenolpyruvate + UDP-N-acetyl-alpha-D-glucosamine <=> UDP-N-acetyl-3-(1-carboxyvinyl)-D-glucosamine + Orthophosphate (R00660, EC 2.5.1.7). Catalysed by UDP-N-acetylglucosamine 1-carboxyvinyltransferase: murA (HFZ77_06515).
UDP-N-acetyl-3-(1-carboxyvinyl)-D-glucosamine => UDP-N-acetylmuramate. UDP-N-acetylmuramate + NAD+ <=> UDP-N-acetyl-3-(1-carboxyvinyl)-D-glucosamine + NADH + H+ (R03191, EC 1.3.1.98). Catalysed by UDP-N-acetylmuramate dehydrogenase: murB (HFZ77_05355).
UDP-N-acetylmuramate => UDP-N-acetylmuramoyl-L-alanine. ATP + UDP-N-acetylmuramate + L-Alanine <=> ADP + Orthophosphate + UDP-N-acetylmuramoyl-L-alanine (R03193, EC 6.3.2.8). Catalysed by UDP-N-acetylmuramate--alanine ligase: HFZ77_05370.
UDP-N-acetylmuramoyl-L-alanine => UDP-N-acetylmuramoyl-L-alanyl-D-glutamate. ATP + UDP-N-acetylmuramoyl-L-alanine + D-Glutamate <=> ADP + Orthophosphate + UDP-N-acetylmuramoyl-L-alanyl-D-glutamate (R02783, EC 6.3.2.9). Catalysed by UDP-N-acetylmuramoylalanine--D-glutamate ligase: HFZ77_18340.
UDP-N-acetylmuramoyl-L-alanyl-gamma-D-glutamyl-L-lysine + D-Alanyl-D-alanine => UDPMurNAc(oyl-L-Ala-D-gamma-Glu-L-Lys-D-Ala-D-Ala). ATP + UDP-N-acetylmuramoyl-L-alanyl-gamma-D-glutamyl-L-lysine + D-Alanyl-D-alanine <=> ADP + Orthophosphate + UDPMurNAc(oyl-L-Ala-D-gamma-Glu-L-Lys-D-Ala-D-Ala) (R04573, EC 6.3.2.10). Catalysed by UDP-N-acetylmuramoyl-tripeptide--D-alanyl-D-alanine ligase: murF (HFZ77_18330).
UDPMurNAc(oyl-L-Ala-D-gamma-Glu-L-Lys-D-Ala-D-Ala) + di-trans,poly-cis-Undecaprenyl phosphate => MurAc(oyl-L-Ala-D-gamma-Glu-L-Lys-D-Ala-D-Ala)-diphospho-undecaprenol. UDPMurNAc(oyl-L-Ala-D-gamma-Glu-L-Lys-D-Ala-D-Ala) + di-trans,poly-cis-Undecaprenyl phosphate <=> UMP + MurAc(oyl-L-Ala-D-gamma-Glu-L-Lys-D-Ala-D-Ala)-diphospho-undecaprenol (R05629, EC 2.7.8.13). Catalysed by phospho-N-acetylmuramoyl-pentapeptide-transferase: HFZ77_18335.
MurAc(oyl-L-Ala-D-gamma-Glu-L-Lys-D-Ala-D-Ala)-diphospho-undecaprenol => Undecaprenyl-diphospho-N-acetylmuramoyl-(N-acetylglucosamine)-L-alanyl-gamma-D-glutamyl-L-lysyl-D-alanyl-D-alanine. MurAc(oyl-L-Ala-D-gamma-Glu-L-Lys-D-Ala-D-Ala)-diphospho-undecaprenol + UDP-N-acetyl-alpha-D-glucosamine <=> Undecaprenyl-diphospho-N-acetylmuramoyl-(N-acetylglucosamine)-L-alanyl-gamma-D-glutamyl-L-lysyl-D-alanyl-D-alanine + UDP (R05662, EC 2.4.1.227). Catalysed by UDP-N-acetylglucosamine--N-acetylmuramyl-(pentapeptide) pyrophosphoryl-undecaprenol N-acetylglucosamine transferase: HFZ77_05375.
UDP-N-acetylmuramoyl-L-alanyl-D-glutamate => UDP-N-acetylmuramoyl-L-alanyl-gamma-D-glutamyl-meso-2,6-diaminopimelate. ATP + UDP-N-acetylmuramoyl-L-alanyl-D-glutamate + meso-2,6-Diaminoheptanedioate <=> ADP + Orthophosphate + UDP-N-acetylmuramoyl-L-alanyl-gamma-D-glutamyl-meso-2,6-diaminopimelate (R02788, EC 6.3.2.13). Catalysed by UDP-N-acetylmuramoyl-L-alanyl-D-glutamate--2,6-diaminopimelate ligase: HFZ77_18325.
UDP-N-acetylmuramoyl-L-alanyl-gamma-D-glutamyl-meso-2,6-diaminopimelate + D-Alanyl-D-alanine => UDP-N-acetylmuramoyl-L-alanyl-D-glutamyl-6-carboxy-L-lysyl-D-alanyl-D-alanine. ATP + UDP-N-acetylmuramoyl-L-alanyl-gamma-D-glutamyl-meso-2,6-diaminopimelate + D-Alanyl-D-alanine <=> ADP + Orthophosphate + UDP-N-acetylmuramoyl-L-alanyl-D-glutamyl-6-carboxy-L-lysyl-D-alanyl-D-alanine (R04617, EC 6.3.2.10). Catalysed by UDP-N-acetylmuramoyl-tripeptide--D-alanyl-D-alanine ligase: murF.
UDP-N-acetylmuramoyl-L-alanyl-D-glutamyl-6-carboxy-L-lysyl-D-alanyl-D-alanine + di-trans,poly-cis-Undecaprenyl phosphate => Undecaprenyl-diphospho-N-acetylmuramoyl-L-alanyl-D-glutamyl-meso-2,6-diaminopimeloyl-D-alanyl-D-alanine. UDP-N-acetylmuramoyl-L-alanyl-D-glutamyl-6-carboxy-L-lysyl-D-alanyl-D-alanine + di-trans,poly-cis-Undecaprenyl phosphate <=> UMP + Undecaprenyl-diphospho-N-acetylmuramoyl-L-alanyl-D-glutamyl-meso-2,6-diaminopimeloyl-D-alanyl-D-alanine (R05630, EC 2.7.8.13). Catalysed by phospho-N-acetylmuramoyl-pentapeptide-transferase: HFZ77_18335.
Undecaprenyl-diphospho-N-acetylmuramoyl-L-alanyl-D-glutamyl-meso-2,6-diaminopimeloyl-D-alanyl-D-alanine => Undecaprenyl-diphospho-N-acetylmuramoyl-(N-acetylglucosamine)-L-alanyl-D-glutamyl-meso-2,6-diaminopimeloyl-D-alanyl-D-alanine. Undecaprenyl-diphospho-N-acetylmuramoyl-L-alanyl-D-glutamyl-meso-2,6-diaminopimeloyl-D-alanyl-D-alanine + UDP-N-acetyl-alpha-D-glucosamine <=> Undecaprenyl-diphospho-N-acetylmuramoyl-(N-acetylglucosamine)-L-alanyl-D-glutamyl-meso-2,6-diaminopimeloyl-D-alanyl-D-alanine + UDP (R05032, EC 2.4.1.227). Catalysed by UDP-N-acetylglucosamine--N-acetylmuramyl-(pentapeptide) pyrophosphoryl-undecaprenol N-acetylglucosamine transferase: HFZ77_05375.
UDP-N-acetyl-3-(1-carboxyvinyl)-D-glucosamine => UDP-N-acetylmuramate. UDP-N-acetylmuramate + NADP+ <=> UDP-N-acetyl-3-(1-carboxyvinyl)-D-glucosamine + NADPH + H+ (R03192, EC 1.3.1.98). Catalysed by UDP-N-acetylmuramate dehydrogenase: murB.
D-Alanine <=> D-Alanyl-D-alanine. ATP + 2 D-Alanine <=> ADP + Orthophosphate + D-Alanyl-D-alanine (R01150, EC 6.3.2.4). Catalysed by D-alanine-D-alanine ligase: HFZ77_05350.
trans,trans-Farnesyl diphosphate => di-trans,poly-cis-Undecaprenyl diphosphate. trans,trans-Farnesyl diphosphate + 8 Isopentenyl diphosphate <=> di-trans,poly-cis-Undecaprenyl diphosphate + 8 Diphosphate (R06447, EC 2.5.1.31). Catalysed by undecaprenyl diphosphate synthase: uppS (HFZ77_00310).
di-trans,poly-cis-Undecaprenyl diphosphate => di-trans,poly-cis-Undecaprenyl phosphate. di-trans,poly-cis-Undecaprenyl diphosphate + H2O <=> di-trans,poly-cis-Undecaprenyl phosphate + Orthophosphate (R05627, EC 3.6.1.27). Catalysed by undecaprenyl-diphosphatase: HFZ77_11175.

Other genes on the map
mtgA (HFZ77_11160): monofunctional biosynthetic peptidoglycan transglycosylase [K03814; EC 2.4.99.28]
HFZ77_03930: penicillin-binding protein 1A [K05366; EC 2.4.99.28, 3.4.16.4]
pbpC (HFZ77_12545): penicillin-binding protein 1C [K05367; EC 2.4.99.28]
ftsW (HFZ77_05380): putative lipid II flippase FtsW [K03588; EC 2.4.99.28]
rodA (HFZ77_08535): rod shape-determining protein RodA [K05837; EC 2.4.99.28]
mrdA (HFZ77_08530): penicillin-binding protein 2 [K05515; EC 3.4.16.4]
HFZ77_18320: penicillin-binding protein 2 [K03587; EC 3.4.16.4]
HFZ77_14835: D-alanyl-D-alanine carboxypeptidase [K07258; EC 3.4.16.4]
HFZ77_18525: D-alanyl-D-alanine carboxypeptidase [K07258; EC 3.4.16.4]
dacB (HFZ77_16255): D-alanyl-D-alanine carboxypeptidase/D-alanyl-D-alanine-endopeptidase [K07259; EC 3.4.16.4, 3.4.21.-]
